# Cell wall organisation > cutin and suberin > cuticular lipid formation > alkane-forming pathway

Organism: Fragaria vesca
Source: MapMan bin assignment (PLAZA 5.0)

Cell wall organisation > cutin and suberin > cuticular lipid formation > alkane-forming pathway > CER1-CER3 alkane-forming complex (12):
FvH4_1g22160, FvH4_1g29800, FvH4_2g19040, FvH4_3g27250, FvH4_4g00670, FvH4_4g10190, FvH4_4g29701, FvH4_7g08560, FvH4_7g08570, FvH4_7g08590, FvH4_7g17290, FvH4_7g32530

Identifier: 21.9.1.7
Parent bin: Cell wall organisation > cutin and suberin > cuticular lipid formation
Child terms with annotated genes: Cell wall organisation > cutin and suberin > cuticular lipid formation > alkane-forming pathway > CER1-CER3 alkane-forming complex (12)
